EMBL GEMs Chlamydia ibidis 10 1398 6: Membrane Lipid Metabolism
Organism: Chlamydia ibidis 10 1398 6
6 reactions and 3 genes.
The model file names no subsystems; reactions are grouped by the subsystem or pathway that their identifiers have in BiGG, VMH, KEGG or MetaCyc, so a group may be only a fragment of its pathway.

reaction | equation | compartment | EC | gene rule | PMID
ACCOAC: Acetyl-CoA carboxylase | Acetyl-CoA + ATP + Bicarbonate → ADP + H+ + Malonyl-CoA + Phosphate | cytosol | 6.4.1.2 | - | -
MCOATA: Malonyl-CoA-ACP transacylase | Acyl carrier protein + Malonyl-CoA ⇌ Coenzyme A + Malonyl-[acyl-carrier protein] | cytosol | 2.3.1.86 | WP_020370107.1 or (WP_020370107.1 and WP_020370109.1) | -
KAS14: Beta-ketoacyl-ACP synthase | Acetyl-ACP + H+ + Malonyl-[acyl-carrier protein] → Acyl carrier protein + Acetoacetyl-ACP + CO2 | cytosol | 2.3.1.86 | WP_020370106.1 | -
ACOATA: Acetyl-CoA ACP transacylase | Acyl carrier protein + Acetyl-CoA ⇌ Acetyl-ACP + Coenzyme A | cytosol | 2.3.1.86 | WP_020370106.1 or (WP_020370106.1 and WP_020370109.1) | -
KAS15: Beta-ketoacyl-ACP synthase (2) | Acetyl-CoA + H+ + Malonyl-[acyl-carrier protein] → Acetoacetyl-ACP + CO2 + Coenzyme A | cytosol | 2.3.1.180 | WP_020370106.1 | -
MACPD: Malonyl-ACP decarboxylase | H+ + Malonyl-[acyl-carrier protein] → Acetyl-ACP + CO2 | cytosol | 4.1.1.87 | WP_020370106.1 | -

Genes: WP_020370106.1, WP_020370109.1, WP_020370107.1